Protein lipoylation via endogenous pathway in Tabanus bromius

Class: Protein modification. Proteins placed by automatic annotation (unreviewed entries).

Other members. Genes: A0A0K8TMD4
